# Virion - Hepatitis viruses - Microcebus murinus (gray mouse lemur)
KEGG pathway mmur03272
Organism: Microcebus murinus (gray mouse lemur) (Eukaryotes > Animals > Mammals > Primates)
Derived from the reference map by orthology, which does not show that the pathway is active here.
Class: Genetic Information Processing > Information processing in viruses

## Genes
- DPP4 (105855041): dipeptidyl-peptidase 4 [K01278; EC 3.4.14.5]
- EGFR (105877217): epidermal growth factor receptor isoform X1 [K04361; EC 2.7.10.1]
- CLDN23 (105857439): claudin-23 [K06087]
- CLDN3 (105858844): claudin-3 [K06087]
- CLDN4 (105858854): claudin-4 [K06087]
- CLDN6 (105859629): claudin-6 [K06087]
- CLDN9 (105859635): claudin-9 [K06087]
- CLDN1 (105860448): claudin-1 [K06087]
- CLDN16 (105860449): LOW QUALITY PROTEIN: claudin-16 [K06087]
- CLDN19 (105862271): claudin-19 [K06087]
- CLDN2 (105863674): claudin-2 [K06087]
- CLDN25 (105865022): putative claudin-25 [K06087]
- CLDN15 (105868399): claudin-15 isoform X1 [K06087]
- CLDN20 (105868586): claudin-20 [K06087]
- CLDN10 (105874157): claudin-10 isoform X1 [K06087]
- CLDN5 (105877736): claudin-5 [K06087]
- CLDN7 (105877892): claudin-7 [K06087]
- CLDN11 (105879192): claudin-11 [K06087]
- CLDN12 (105879387): claudin-12 [K06087]
- CLDN17 (105880100): claudin-17 [K06087]
- CLDN8 (105880130): claudin-8 [K06087]
- CLDN14 (105881301): claudin-14 [K06087]
- 105882516: claudin [K06087]
- CLDN24 (105882517): claudin [K06087]
- CLDN18 (105884056): claudin-18 [K06087]
- 105885998: claudin [K06087]
- CLDN34 (109730209): claudin-34 [K06087]
- OCLN (105881455): occludin [K06088]
- HSPG2 (105873615): basement membrane-specific heparan sulfate proteoglycan core protein [K06255]
- CD9 (105869055): CD9 antigen [K06460]
- CD63 (105864834): CD63 antigen [K06497]
- CD81 (105867517): CD81 antigen [K06508]
- LAMP2 (105856953): lysosome-associated membrane glycoprotein 2 isoform X1 [K06528]
- LAMP1 (105871937): lysosome-associated membrane glycoprotein 1 [K06528]
- EPCAM (105866400): epithelial cell adhesion molecule [K06737]
- TSG101 (105879953): tumor susceptibility gene 101 protein isoform X1 [K12183]
- CHMP4B (105865920): charged multivesicular body protein 4b [K12194]
- CHMP4A (105866598): charged multivesicular body protein 4a [K12194]
- VPS4A (105858965): vacuolar protein sorting-associated protein 4A isoform X1 [K12196]
- VPS4B (105876726): vacuolar protein sorting-associated protein 4B [K12196]
- CHMP1A (105855943): charged multivesicular body protein 1a [K12197]
- CHMP1B (105860952): charged multivesicular body protein 1b [K12197]
- PDCD6IP (105873893): programmed cell death 6-interacting protein isoform X1 [K12200]
- LDLR (105885441): LOW QUALITY PROTEIN: low-density lipoprotein receptor [K12473]
- SCARB1 (105880850): scavenger receptor class B member 1 isoform X1 [K13885]
- SLC10A1 (105880274): sodium/bile acid cotransporter [K14341]
- CHMP7 (105857166): charged multivesicular body protein 7 isoform X1 [K15053]
- IST1 (105858961): IST1 homolog isoform X1 [K19476]
- TGOLN2 (105876586): trans-Golgi network integral membrane protein 2 [K27870]
